AGORA2 Morganella morganii FDAARGOS 63: Glycine, serine, alanine, and threonine metabolism
Organism: Morganella morganii FDAARGOS 63
19 reactions and 23 genes.
Reactions are grouped by the subsystem they have in other AGORA2 strains.

reaction | equation | compartment | EC | gene rule | PMID
aspartate kinase, irreversible | L-aspartate + ATP => 4-Phospho-L-aspartate + ADP | cytoplasm | - | Morganella_morganii_FDAARGOS_63__.RAST.CDS.1351 or Morganella_morganii_FDAARGOS_63__.RAST.CDS.1533 or Morganella_morganii_FDAARGOS_63__.RAST.CDS.1201 | -
aspartate-semialdehyde dehydrogenase | L-Aspartate 4-semialdehyde + NADP+ + phosphate <=> 4-Phospho-L-aspartate + H+ + NADPH | cytoplasm | 1.2.1.11 | Morganella_morganii_FDAARGOS_63__.RAST.CDS.1075 | -
glycerate dehydrogenase | H+ + 3-hydroxypyruvate + NADH <=> D-glycerate + NAD+ | cytoplasm | 1.1.1.29 | Morganella_morganii_FDAARGOS_63__.RAST.CDS.2879 | -
Glycerate dehydrogenase (NADP) | H+ + 3-hydroxypyruvate + NADPH <=> D-glycerate + NADP+ | cytoplasm | 1.1.1.79, 1.1.1.81 | Morganella_morganii_FDAARGOS_63__.RAST.CDS.2879 | -
homoserine dehydrogenase (NADH) | L-homoserine + NAD+ <=> L-Aspartate 4-semialdehyde + H+ + NADH | cytoplasm | 1.1.1.3 | Morganella_morganii_FDAARGOS_63__.RAST.CDS.1533 or Morganella_morganii_FDAARGOS_63__.RAST.CDS.1201 | -
homoserine dehydrogenase (NADPH) | L-homoserine + NADP+ <=> L-Aspartate 4-semialdehyde + H+ + NADPH | cytoplasm | 1.1.1.3 | Morganella_morganii_FDAARGOS_63__.RAST.CDS.1533 or Morganella_morganii_FDAARGOS_63__.RAST.CDS.1201 | -
homoserine kinase | ATP + L-homoserine => ADP + H+ + O-phosphonato-L-homoserine(2-) | cytoplasm | 2.7.1.39 | Morganella_morganii_FDAARGOS_63__.RAST.CDS.1534 | -
Threonine Synthase | H2O + O-phosphonato-L-homoserine(2-) => phosphate + L-threonine | cytoplasm | 4.2.3.1 | Morganella_morganii_FDAARGOS_63__.RAST.CDS.1535 | -
Threonine aldolase | L-threonine => Acetaldehyde + Glycine | cytoplasm | - | Morganella_morganii_FDAARGOS_63__.RAST.CDS.2985 | -
glycine-cleavage complex | Glycine + H+ + Lipoylprotein => S-Aminomethyldihydrolipoylprotein + CO2 | cytoplasm | 1.4.4.2 | Morganella_morganii_FDAARGOS_63__.RAST.CDS.3819 | -
glycine cleavage complex | S-Aminomethyldihydrolipoylprotein + 5,6,7,8-Tetrahydrofolate => Dihydrolipolprotein + 5,10-Methylenetetrahydrofolate + Ammonium | cytoplasm | 2.1.2.10 | Morganella_morganii_FDAARGOS_63__.RAST.CDS.3821 and Morganella_morganii_FDAARGOS_63__.RAST.CDS.3820 | -
glycine-cleavage complex | Dihydrolipolprotein + NAD+ => H+ + Lipoylprotein + NADH | cytoplasm | 1.8.1.4 | (Morganella_morganii_FDAARGOS_63__.RAST.CDS.3819 and Morganella_morganii_FDAARGOS_63__.RAST.CDS.3820) or (Morganella_morganii_FDAARGOS_63__.RAST.CDS.3820 and unknown genes | -
Glycine Hydroxymethyltransferase, Reversible | L-serine + 5,6,7,8-Tetrahydrofolate <=> Glycine + H2O + 5,10-Methylenetetrahydrofolate | cytoplasm | 2.1.2.1 | Morganella_morganii_FDAARGOS_63__.RAST.CDS.2488 | -
L-Threonine Deaminase | L-threonine => 2-Oxobutanoate + Ammonium | cytoplasm | 4.3.1.19 | Morganella_morganii_FDAARGOS_63__.RAST.CDS.3709 or Morganella_morganii_FDAARGOS_63__.RAST.CDS.815 | -
3-Phospho-D-glycerateNAD+ 2-oxidoreductase | 3-Phospho-D-glycerate + NAD+ <=> 3-phosphonatooxypyruvate(3-) + H+ + NADH | cytoplasm | 1.1.1.95 | Morganella_morganii_FDAARGOS_63__.RAST.CDS.3771 or Morganella_morganii_FDAARGOS_63__.RAST.CDS.3828 | -
Phosphoserine Transaminase | 3-phosphonatooxypyruvate(3-) + L-glutamate => 2-Oxoglutarate + O-Phospho-L-serine | cytoplasm | 2.6.1.52 | Morganella_morganii_FDAARGOS_63__.RAST.CDS.2281 | -
Phosphoserine Phosphatase (L-Serine) | H2O + O-Phospho-L-serine => phosphate + L-serine | cytoplasm | 3.1.3.3 | Morganella_morganii_FDAARGOS_63__.RAST.CDS.3212 or Morganella_morganii_FDAARGOS_63__.RAST.CDS.2387 or Morganella_morganii_FDAARGOS_63__.RAST.CDS.1517 or Morganella_morganii_FDAARGOS_63__.RAST.CDS.1330 | -
sarcosine oxidase | H2O + O2 + Sarcosine => formaldehyde + Glycine + Hydrogen peroxide | cytoplasm | 1.5.3.1 | Morganella_morganii_FDAARGOS_63__.RAST.CDS.3017 and unknown gene | -
d_Serine deaminase | D-serine => Ammonium + Pyruvate | cytoplasm | 4.3.1.18 | Morganella_morganii_FDAARGOS_63__.RAST.CDS.3474 | -